A KEGG organism pathway
Organism: Chenopodium album (lamb's quarters)
Genes are placed on KEGG's reference pathway by orthology. The organism may not use every step.
Only part of this genome's gene assignments is listed here.

[Reactions]
- L-Cysteate => Taurine. L-Cysteate <=> Taurine + CO2 (R01682, EC 4.1.1.15). Catalysed by glutamate decarboxylase: LOC145559037 (145559037), LOC145561334 (145561334), LOC145562075 (145562075), LOC145590005 (145590005), LOC145600105 (145600105), LOC145621510 (145621510).
- 3-Sulfino-L-alanine => Hypotaurine. 3-Sulfino-L-alanine <=> Hypotaurine + CO2 (R02466, EC 4.1.1.15). Catalysed by glutamate decarboxylase: LOC145559037, LOC145561334, LOC145562075, LOC145590005, LOC145600105, LOC145621510.

This pathway is Taurine and hypotaurine metabolism - Chenopodium album (lamb's quarters).
KEGG pathway calb00430
Class: Metabolism > Metabolism of other amino acids
